3-deoxy-D-manno-octulosonate biosynthesis in Teichococcus coralli

Class: Carbohydrate biosynthesis. Proteins placed by automatic annotation (unreviewed entries).

Sub-pathway: 3-deoxy-D-manno-octulosonate from D-ribulose 5-phosphate
Step 2 of 3: 3-deoxy-8-phosphooctulonate synthase (EC 2.5.1.55). Genes: kdsA (E0493_16255, A0A845BFS5)
  D-arabinose 5-phosphate + phosphoenolpyruvate + H2O = 3-deoxy-alpha-D-manno-2-octulosonate-8-phosphate + phosphate [RHEA:14053]
